Efferocytosis - Formica exsecta (narrow-headed ant)
KEGG pathway fex04148
Organism: Formica exsecta (narrow-headed ant) (Eukaryotes > Animals > Insects > Hymenoptera)
Derived from the reference map by orthology, which does not show that the pathway is active here.
Class: Cellular Processes > Transport and catabolism

Interactions and regulation (reference wiring, genes placed by orthology):
115238480 [ANO4] changes state to Phosphatidylserine.
115245114 [XKR4_6_7] changes state to Phosphatidylserine.
ATP8A/115235332 [ATP11] binds CDC50.
ATP8A/115235332 [ATP11] changes state to Phosphatidylserine.
Prostaglandin E2 activates 115246243 [PTGER4].
115246243 [PTGER4] indirectly activates CrebB.
drpr binds 115239923 [GULP1].
115239923 [GULP1] activates Mtl/Rac1/115245065 [RAC1].
hop phosphorylates rl.
Dsor1 phosphorylates rl.
rl indirectly induces expression of SERCA.
SERCA indirectly inhibits CaMKII.
CaMKII phosphorylates 115240435 [P38].
115240435 [P38] phosphorylates MAPk-Ak2.
Crk activates mbc by binding.
mbc activates Mtl/Rac1/115245065 [RAC1].
Ced-12 binds mbc.
Rab5 binds Vps8 group (Vps8, Vps11, Vps16A, dor, car).
Mkp3 inhibits rl.
NAD+ activates Sirt1.
Sirt1 activates exd.
Vps11 group (Vps11, Vps16A, dor, car, lt, 115239605 [VPS39]) binds Rab7.

Genes:
115236258: caspase-1-like isoform X1 [K04397; EC 3.4.22.60]
115236718: caspase-1-like [K04397; EC 3.4.22.60]
Sk2 (115242182): sphingosine kinase 1-like isoform X1 [K04718; EC 2.7.1.91]
iPLA2-VIA (115240740): 85/88 kDa calcium-independent phospholipase A2 isoform X1 [K16343; EC 3.1.1.4]
Tace (115241593): ADAM 17-like protease [K06059; EC 3.4.24.86]
kuz (115234608): disintegrin and metalloproteinase domain-containing protein 10 isoform X1 [K06704; EC 3.4.24.81]
115237314: disintegrin and metalloproteinase domain-containing protein 10 [K06704; EC 3.4.24.81]
sima (115234518): uncharacterized protein LOC115234518 isoform X1 [K08268]
tgo (115239355): aryl hydrocarbon receptor nuclear translocator homolog isoform X1 [K09097]
hop (115235358): tyrosine-protein kinase hopscotch [K04447; EC 2.7.10.2]
rl (115236103): mitogen-activated protein kinase 1 [K04371; EC 2.7.11.24]
Dsor1 (115240360): dual specificity mitogen-activated protein kinase kinase dSOR1 [K04368; EC 2.7.12.2]
115246243: prostaglandin E2 receptor EP3 subtype isoform X1 [K04261]
CrebB (115235306): cyclic AMP-responsive element-binding protein 1 isoform X1 [K05870]
SERCA (115236715): calcium-transporting ATPase sarcoplasmic/endoplasmic reticulum type isoform X1 [K05853; EC 7.2.2.10]
CaMKII (115244580): calcium/calmodulin-dependent protein kinase type II alpha chain isoform X1 [K04515; EC 2.7.11.17]
115240435: mitogen-activated protein kinase p38b-like isoform X1 [K04441; EC 2.7.11.24]
MAPk-Ak2 (115239537): MAP kinase-activated protein kinase 2 isoform X1 [K04443; EC 2.7.11.1]
Mkp3 (115236691): dual specificity protein phosphatase Mpk3 [K04459; EC 3.1.3.16, 3.1.3.48]
115238480: anoctamin-4 [K19499]
115245114: XK-related protein 6 [K26811]
ATP8A (115242526): probable phospholipid-transporting ATPase IA isoform X1 [K14802; EC 7.6.2.1]
115235332: probable phospholipid-transporting ATPase IF isoform X1 [K26934; EC 7.6.2.1]
CDC50 (115232830): cell cycle control protein 50A isoform X1 [K26935]
Fak (115241532): uncharacterized protein LOC115241532 isoform X1 [K05725; EC 2.7.10.2]
Crk (115243939): adapter molecule Crk [K04438]
Ced-12 (115241535): engulfment and cell motility protein 1 [K12366]
mbc (115239528): dedicator of cytokinesis protein 1 isoform X1 [K13708]
Mtl (115235667): ras-related C3 botulinum toxin substrate 1 isoform X1 [K04392]
Rac1 (115236267): ras-related protein Rac1 [K04392]
115245065: ras-like GTP-binding protein RhoL [K04392]
Calr (115244975): calreticulin [K08057]
drpr (115238938): protein draper isoform X1 [K24068]
115239923: PTB domain-containing engulfment adapter protein 1-like [K23285]
Rab5 (115238888): ras-related protein Rab-5C [K07888]
Vps8 (115240938): vacuolar protein sorting-associated protein 8 homolog isoform X1 [K20178]
Vps11 (115238419): vacuolar protein sorting-associated protein 11 homolog isoform X1 [K20179]
Vps16A (115245112): vacuolar protein sorting-associated protein 16 homolog [K20180]
dor (115244155): vacuolar protein sorting-associated protein 18 homolog isoform X1 [K20181]
car (115237434): vacuolar protein sorting-associated protein 33A [K20182]
Rab14 (115241801): ras-related protein Rab-14 [K07881]
115239605: vam6/Vps39-like protein [K20183]
lt (115243181): vacuolar protein sorting-associated protein 41 homolog isoform X1 [K20184]
Rab7 (115241661): ras-related protein Rab-7a isoform X1 [K07897; EC 3.6.5.2]
arg (115245650): arginase-1 [K01476; EC 3.5.3.1]
115237454: ornithine decarboxylase 1-like [K01581; EC 4.1.1.17]
115239352: ornithine decarboxylase-like [K01581; EC 4.1.1.17]
115242075: ornithine decarboxylase 2-like [K01581; EC 4.1.1.17]
115242076: ornithine decarboxylase 2-like [K01581; EC 4.1.1.17]
whd (115232791): carnitine O-palmitoyltransferase 1, liver isoform isoform X1 [K08765; EC 2.3.1.21]
RFeSP (115233007): cytochrome b-c1 complex subunit Rieske, mitochondrial isoform X1 [K00411; EC 7.1.1.8]
115236643: uncharacterized protein LOC115236643 [K00411; EC 7.1.1.8]
115238090: cytochrome b-c1 complex subunit Rieske, mitochondrial-like [K00411; EC 7.1.1.8]
Sirt1 (115232890): NAD-dependent protein deacetylase sirtuin-1 [K11411; EC 2.3.1.286]
exd (115244219): homeobox protein extradenticle isoform X1 [K09355]
115239697: lipase 3-like [K01052; EC 3.1.1.13]
115240506: lipase 3-like [K01052; EC 3.1.1.13]
115241916: lipase 3-like [K01052; EC 3.1.1.13]
115242714: lipase 3-like [K01052; EC 3.1.1.13]
115242716: lipase 3-like [K01052; EC 3.1.1.13]
115245743: lipase 3-like [K01052; EC 3.1.1.13]
115245884: LOW QUALITY PROTEIN: lysosomal acid lipase/cholesteryl ester hydrolase-like [K01052; EC 3.1.1.13]
115245955: lipase 3-like [K01052; EC 3.1.1.13]
115246002: lipase 3-like [K01052; EC 3.1.1.13]
115244867: group XV phospholipase A2-like [K06129; EC 3.1.1.5]
Glut1 (115239797): glucose transporter type 1 isoform X1 [K07299]
115245581: solute carrier family 2, facilitated glucose transporter member 1-like isoform X1 [K07299]
115236536: tyrosine-protein phosphatase non-receptor type 11 isoform X1 [K07293; EC 3.1.3.48]
